MapMan bin: RNA processing > pre-mRNA splicing > U2-type-intron-specific major spliceosome > U2 small nuclear ribonucleoprotein particle (snRNP) > pre-mRNA splicing factor (SF1)
Species: Oropetium thomaeum
Database: MapMan bin assignment (PLAZA 5.0)
Identifier: 16.2.1.2.9
Parent bin: RNA processing > pre-mRNA splicing > U2-type-intron-specific major spliceosome > U2 small nuclear ribonucleoprotein particle (snRNP)

Genes assigned to this bin (1):
- Ot_Chr6_g08811
